UDP-N-acetyl-alpha-D-glucosamine biosynthesis in Glaciimonas soli

Class: Nucleotide-sugar biosynthesis. Proteins placed by automatic annotation (unreviewed entries).

Sub-pathway: UDP-N-acetyl-alpha-D-glucosamine from N-acetyl-alpha-D-glucosamine 1-phosphate
Step 1 of 1: UDP-N-acetylglucosamine diphosphorylase (EC 2.7.7.23); glucosamine-1-phosphate N-acetyltransferase (EC 2.3.1.157). Genes: glmU (GEV47_08305, A0A843YTL2)
  N-acetyl-alpha-D-glucosamine 1-phosphate + UTP + H(+) = UDP-N-acetyl-alpha-D-glucosamine + diphosphate [RHEA:13509]
  alpha-D-glucosamine 1-phosphate + acetyl-CoA = N-acetyl-alpha-D-glucosamine 1-phosphate + CoA + H(+) [RHEA:13725]
